Path2Models BMID000000141169: Chloroalkane and chloroalkene degradation
Organism: Geobacter sp. (strain M21)
6 reactions and 5 genes.
The model assigns no subsystems; reactions are grouped by the KEGG pathway of their KEGG reaction, so a group may be only a fragment of its pathway. Arrows are two-way because the pipeline did not curate directions.

1. reduced ferredoxin:acetylene oxidoreductase (ATP-hydrolysing) (MNXR10316_i), EC 1.18.6.1
   2 H(+) + reduced ferredoxin + H2O + ATP + acetylene ⇌ oxidized ferredoxin + ADP + phosphate + ethene  (intracellular)
   Genes: GM21_2143 or GM21_2144 or GM21_2145
   KEGG R05496

2. trans-1,3-Dichloropropene chlorohydrolase (MNXR16045_i), EC 3.8.1.5
   H2O + (E)-1,3-dichloropropene ⇌ H(+) + Cl(-) + 3-chloroprop-2-en-1-ol  (intracellular)
   Genes: GM21_2117
   KEGG R05367

3. trans-3-Chloro-2-propene-1-ol:NAD+ oxidoreductase (MNXR15972_i), EC 1.1.1.1
   H(+) + NADH(2-) + trans-3-Chloroallyl aldehyde ⇌ 3-chloroprop-2-en-1-ol + NAD(+)  (intracellular)
   Genes: GM21_2932
   KEGG R05233

4. cis-3-chloro-2-propene-1-ol:NAD+ oxidoreductase (MNXR15973_i), EC 1.1.1.1
   H(+) + NADH(2-) + cis-3-Chloroallyl aldehyde ⇌ cis-3-chloroprop-2-en-1-ol + NAD(+)  (intracellular)
   Genes: GM21_2932
   KEGG R05234

5. cis-1,3-Dichloropropene chlorohydrolase (MNXR16046_i), EC 3.8.1.5
   H2O + (Z)-1,3-dichloropropene ⇌ H(+) + Cl(-) + cis-3-chloroprop-2-en-1-ol  (intracellular)
   Genes: GM21_2117
   KEGG R05368

6. 1,2-Dichloroethane halidohydrolase (MNXR9958_i), EC 3.8.1.5
   H2O + 1,2-dichloroethane ⇌ H(+) + 2-chloroethanol + Cl(-)  (intracellular)
   Genes: GM21_2117
   KEGG R05284

Genes: GM21_2143, GM21_2144, GM21_2145, GM21_2117, GM21_2932